Organism: Pelagibacterium halotolerans B2, genome GCF_000230555.1 (Alphaproteobacteria); 1 of 4 orthologous groups of one pathway present.

- TamB, Autotransporter translocation and assembly protein TamB (COG2911): KKY_RS18035 (WP_014132826.1, 1446 aa)
Not found in this genome: FhaC (COG2831), Hia (COG5295), EstA (COG5571)

Pathway or system: Type V secretion system.
